# RNA biosynthesis > RNA polymerase II-dependent transcription > transcription co-activation > MEDIATOR complex > middle module > component MED7

Organism: Coffea canephora
Source: MapMan bin assignment (PLAZA 5.0)

Genes assigned to this bin (1):
- Cc09_g02100

Identifier: 15.3.4.4.2.2
Parent bin: RNA biosynthesis > RNA polymerase II-dependent transcription > transcription co-activation > MEDIATOR complex > middle module
